# Carbon fixation in photosynthetic organisms - Ignavibacterium album
KEGG pathway ial00710
Organism: Ignavibacterium album (Prokaryotes > Bacteria > Ignavibacteriota > Ignavibacterium)
Derived from the reference map by orthology, which does not show that the pathway is active here.
Class: Metabolism > Energy metabolism

CAM (Crassulacean acid metabolism), light (module M00169, complete in this genome)
(1) (S)-Malate <=> Pyruvate + CO2. (S)-Malate + NADP+ <=> Pyruvate + CO2 + NADPH + H+ (R00216, EC 1.1.1.40). Catalysed by malate dehydrogenase (oxaloacetate-decarboxylating)(NADP+): maeB (IALB_1797).
(2) Pyruvate => Phosphoenolpyruvate. ATP + Pyruvate + Orthophosphate <=> AMP + Phosphoenolpyruvate + Diphosphate (R00206, EC 2.7.9.1). Catalysed by pyruvate, orthophosphate dikinase: ppdK (IALB_0341).

Reductive pentose phosphate cycle (Calvin cycle) (module M00165, partly present)
(1) CO2 + D-Ribulose 1,5-bisphosphate => 3-Phospho-D-glycerate. Reaction R00024. No gene is listed for this step.
(2) 3-Phospho-D-glycerate => 3-Phospho-D-glyceroyl phosphate. ATP + 3-Phospho-D-glycerate <=> ADP + 3-Phospho-D-glyceroyl phosphate (R01512, EC 2.7.2.3). Catalysed by phosphoglycerate kinase: pgk (IALB_1271).
(3) 3-Phospho-D-glyceroyl phosphate => D-Glyceraldehyde 3-phosphate. D-Glyceraldehyde 3-phosphate + Orthophosphate + NAD+ <=> 3-Phospho-D-glyceroyl phosphate + NADH + H+ (R01061, EC 1.2.1.12). Catalysed by glyceraldehyde 3-phosphate dehydrogenase (phosphorylating): gapA (IALB_1270).
(4) D-Glyceraldehyde 3-phosphate <=> Glycerone phosphate (R01015, EC 5.3.1.1). Catalysed by triosephosphate isomerase (TIM): tpiA (IALB_3100).
(5) D-Glyceraldehyde 3-phosphate + Glycerone phosphate => D-Fructose 1,6-bisphosphate. D-Fructose 1,6-bisphosphate <=> Glycerone phosphate + D-Glyceraldehyde 3-phosphate (R01068, EC 4.1.2.13). Catalysed by fructose-bisphosphate aldolase, class I: fbaB (IALB_0026).
(6) D-Fructose 1,6-bisphosphate => D-Fructose 6-phosphate. D-Fructose 1,6-bisphosphate + H2O <=> D-Fructose 6-phosphate + Orthophosphate (R00762, EC 3.1.3.11). Catalysed by fructose-1,6-bisphosphatase I: fbp (IALB_2637).
(7) D-Fructose 6-phosphate + D-Glyceraldehyde 3-phosphate <=> D-Erythrose 4-phosphate + D-Xylulose 5-phosphate (R01067, EC 2.2.1.1). Catalysed by transketolase: IALB_0195, IALB_1965, IALB_3123.
(8) D-Erythrose 4-phosphate + Glycerone phosphate => Sedoheptulose 1,7-bisphosphate. Sedoheptulose 1,7-bisphosphate <=> Glycerone phosphate + D-Erythrose 4-phosphate (R01829, EC 4.1.2.13). Catalysed by fructose-bisphosphate aldolase, class I: fbaB.
(9) From the product of step 7: D-Erythrose 4-phosphate + D-Fructose 6-phosphate => Sedoheptulose 7-phosphate + D-Glyceraldehyde 3-phosphate. Sedoheptulose 7-phosphate + D-Glyceraldehyde 3-phosphate <=> D-Erythrose 4-phosphate + D-Fructose 6-phosphate (R08575, EC 2.2.1.2). Catalysed by transaldolase: tal (IALB_0646); transaldolase / glucose-6-phosphate isomerase: IALB_1964.
(10) From the product of step 8: Sedoheptulose 1,7-bisphosphate => Sedoheptulose 7-phosphate. Reaction R01845. No gene is listed for this step.
(11) Sedoheptulose 7-phosphate + D-Glyceraldehyde 3-phosphate <=> D-Ribose 5-phosphate + D-Xylulose 5-phosphate (R01641, EC 2.2.1.1). Catalysed by transketolase: IALB_0195, IALB_1965, IALB_3123.
(12) D-Ribose 5-phosphate <=> D-Ribulose 5-phosphate (R01056, EC 5.3.1.6). Catalysed by ribose 5-phosphate isomerase A: rpiA (IALB_2701).
(13) From the product of step 11: D-Xylulose 5-phosphate => D-Ribulose 5-phosphate. D-Ribulose 5-phosphate <=> D-Xylulose 5-phosphate (R01529, EC 5.1.3.1). Catalysed by ribulose-phosphate 3-epimerase: rpe (IALB_1595).
(14) D-Ribulose 5-phosphate => D-Ribulose 1,5-bisphosphate. Reaction R01523. No gene is listed for this step.

Further reactions
  Oxaloacetate => (S)-Malate. (S)-Malate + NAD+ <=> Oxaloacetate + NADH + H+ (R00342, EC 1.1.1.37). Catalysed by malate dehydrogenase: mdh (IALB_2127).
  Oxaloacetate => Phosphoenolpyruvate. ATP + Oxaloacetate <=> ADP + Phosphoenolpyruvate + CO2 (R00341, EC 4.1.1.49). Catalysed by phosphoenolpyruvate carboxykinase (ATP): pckA (IALB_1079), pckA (IALB_1142).

Modules complete in this genome
  CAM (Crassulacean acid metabolism), light (M00169)
